# RNA polymerase - Lysobacter soli
KEGG pathway lsol03020
Organism: Lysobacter soli (Prokaryotes > Bacteria > other Gammaproteobacteria > Lysobacter)
Projected from a reference pathway through KEGG orthologs, so not all of it need apply to this organism.
Class: Genetic Information Processing > Transcription

## Genes
- rpoB (GOY17_04940): DNA-directed RNA polymerase subunit beta [K03043; EC 2.7.7.6]
- rpoC (GOY17_04945): DNA-directed RNA polymerase subunit beta' [K03046; EC 2.7.7.6]
- rpoA (GOY17_05095): DNA-directed RNA polymerase subunit alpha [K03040; EC 2.7.7.6]
- rpoZ (GOY17_15970): DNA-directed RNA polymerase subunit omega [K03060; EC 2.7.7.6]
